Organism: Spirosoma agri. Proteins placed by automatic annotation (unreviewed entries).

Sub-pathway: 7,8-diaminononanoate from 8-amino-7-oxononanoate (SAM route)
Step 1 of 1: adenosylmethionine--8-amino-7-oxononanoate transaminase (EC 2.6.1.62). Genes: bioA (GK091_17505, A0A6M0IK73)
  (8S)-8-amino-7-oxononanoate + S-adenosyl-L-methionine = S-adenosyl-4-methylsulfanyl-2-oxobutanoate + (7R,8S)-7,8-diammoniononanoate [RHEA:16861]

Sub-pathway: biotin from 7,8-diaminononanoate
Step 1 of 2: dethiobiotin synthase (EC 6.3.3.3). Genes: bioD (GK091_17510, A0A6M0IK77)
  (7R,8S)-7,8-diammoniononanoate + CO2 + ATP = (4R,5S)-dethiobiotin + ADP + phosphate + 3 H(+) [RHEA:15805]
  (7R,8S)-8-amino-7-(carboxyamino)nonanoate + ATP = (4R,5S)-dethiobiotin + ADP + phosphate + H(+) [RHEA:63684]
Step 2 of 2: biotin synthase (EC 2.8.1.6). Genes: bioB (GK091_11715, A0A6M0IJK2)
  (4R,5S)-dethiobiotin + (sulfur carrier)-SH + 2 reduced [2Fe-2S]-[ferredoxin] + 2 S-adenosyl-L-methionine = (sulfur carrier)-H + biotin + 2 5'-deoxyadenosine + 2 L-methionine + 2 oxidized [2Fe-2S]-[ferredoxin] [RHEA:22060]

Pathway: biotin biosynthesis (cofactor biosynthesis) in Spirosoma agri.
